Gene set: KEGG_PHOSPHATIDYLINOSITOL_GLYCAN,_CLASS_B
Species: Populus trichocarpa
Database: PlantGSEA
Description: phosphatidylinositol glycan, class B

Genes (1):
Potri.018G098700
